One subsystem of EMBL GEMs Roseovarius albus CECT 7450, a genome-scale metabolic model of Roseovarius albus CECT 7450: 67 reactions and 3 genes.
The model file names no subsystems; reactions are grouped by the subsystem or pathway that their identifiers have in BiGG, VMH, KEGG or MetaCyc, so a group may be only a fragment of its pathway.

- 2',3'-Cyclic AMP [extracellular space] ⇌ 2',3'-Cyclic AMP [periplasm]. 23cAMP transport via diffusion (extracellular to periplasm), no gene assigned.
- 2',3'-Cyclic CMP [extracellular space] ⇌ 2',3'-Cyclic CMP [periplasm]. 23cCMP transport via diffusion (extracellular to periplasm), no gene assigned.
- 2',3'-Cyclic GMP [extracellular space] ⇌ 2',3'-Cyclic GMP [periplasm]. 23cGMP transport via diffusion (extracellular to periplasm), no gene assigned.
- 2',3'-Cyclic UMP [extracellular space] ⇌ 2',3'-Cyclic UMP [periplasm]. 23cUMP transport via diffusion (extracellular to periplasm), no gene assigned.
- 4-Aminobutanoate [extracellular space] ⇌ 4-Aminobutanoate [periplasm]. 4-aminobutyrate transport via diffusion (extracellular to periplasm), no gene assigned.
- Acetate [extracellular space] ⇌ Acetate [periplasm]. Acetate transport via diffusion (extracellular to periplasm), encoded by WP_085803840.1.
- L-Arginine [extracellular space] ⇌ L-Arginine [periplasm]. L-arginine transport via diffusion (extracellular to periplasm), no gene assigned.
- L-Asparagine [extracellular space] ⇌ L-Asparagine [periplasm]. L-asparagine transport via diffusion (extracellular to periplasm), no gene assigned.
- Butyrate (n-C4:0) [extracellular space] ⇌ Butyrate (n-C4:0) [periplasm]. Butyrate transport via diffusion (extracellular to periplasm), encoded by WP_085803840.1.
- Calcium [extracellular space] ⇌ Calcium [periplasm]. Calcium (Ca+2) transport via diffusion (extracellular to periplasm) (EC 3.6.3.8), encoded by WP_085803840.1.
- Cys-Gly [extracellular space] ⇌ Cys-Gly [periplasm]. L-Cysteinylglycine transport via diffusion (extracellular to periplasm), no gene assigned.
- Choline [extracellular space] ⇌ Choline [periplasm]. Choline transport via diffusion (extracellular to periplasm), no gene assigned.
- Chloride [extracellular space] ⇌ Chloride [periplasm]. Chloride (Cl-1) transport via diffusion (extracellular to periplasm), encoded by WP_085803840.1.
- CO2 [extracellular space] ⇌ CO2 [periplasm]. CO2 transport via diffusion (extracellular to periplasm), encoded by WP_085803840.1.
- Co2+ [extracellular space] ⇌ Co2+ [periplasm]. Cobalt (Co+2) transport via diffusion (extracellular to periplasm), encoded by WP_085803840.1.
- Cu2+ [extracellular space] ⇌ Cu2+ [periplasm]. Copper (Cu+2) transport via diffusion (extracellular to periplasm), encoded by WP_085803840.1.
- Cytidine [extracellular space] ⇌ Cytidine [periplasm]. Cytidine transport via diffusion (extracellular to periplasm), no gene assigned.
- D-Alanine [extracellular space] ⇌ D-Alanine [periplasm]. D-Alanine transport via diffusion (extracellular to periplasm), no gene assigned.
- Decanoate (n-C10:0) [extracellular space] ⇌ Decanoate (n-C10:0) [periplasm]. Decanoate transport via diffusion (extracellular to periplasm), no gene assigned.
- Ethanol [extracellular space] ⇌ Ethanol [periplasm]. Ethanol transport via diffusion (extracellular to periplasm), encoded by WP_085803840.1.
- Fe2+ [extracellular space] ⇌ Fe2+ [periplasm]. Iron (II) transport via diffusion (extracellular to periplasm), encoded by WP_085803840.1.
- Fe3+ [extracellular space] ⇌ Fe3+ [periplasm]. Iron (III) transport via diffusion (extracellular to periplasm), encoded by WP_085803840.1.
- Formate [extracellular space] ⇌ Formate [periplasm]. Formate transport via diffusion (extracellular to periplasm), encoded by WP_085803840.1.
- D-Gluconate [extracellular space] ⇌ D-Gluconate [periplasm]. D-gluconate transport via diffusion (extracellular to periplasm), no gene assigned.
- D-Glucose [extracellular space] ⇌ D-Glucose [periplasm]. Glucose transport via diffusion (extracellular to periplasm), no gene assigned.
- D-Glucuronate [extracellular space] ⇌ D-Glucuronate [periplasm]. D-glucuronat transport via diffusion (extracellular to periplasm), encoded by WP_085803840.1.
- L-Glutamine [extracellular space] ⇌ L-Glutamine [periplasm]. L-glutamine transport via diffusion (extracellular to periplasm), no gene assigned.
- Glycine betaine [extracellular space] ⇌ Glycine betaine [periplasm]. Glycine betaine transport via diffusion (extracellular to periplasm), no gene assigned.
- Glycerol [extracellular space] ⇌ Glycerol [periplasm]. Glycerol transport via diffusion (extracellular to periplasm), encoded by WP_085803840.1.
- Glycine [extracellular space] ⇌ Glycine [periplasm]. Glycine transport via diffusion (extracellular to periplasm), no gene assigned.
- Reduced glutathione [extracellular space] ⇌ Reduced glutathione [periplasm]. Glutathione transport via diffusion (extracellular to periplasm), no gene assigned.
- H2O [extracellular space] ⇌ H2O [periplasm]. H2O transport via diffusion (extracellular to periplasm), encoded by WP_085803840.1 or WP_085804224.1 or WP_085806985.1 (can also be spontaneous).
- Hydrogen sulfide [extracellular space] ⇌ Hydrogen sulfide [periplasm]. H2s transport via diffusion (extracellular to periplasm), no gene assigned.
- H2 [extracellular space] ⇌ H2 [periplasm]. Hydrogen transport via diffusion (extracellular to periplasm), encoded by WP_085803840.1.
- H+ [extracellular space] ⇌ H+ [periplasm]. Proton transport via diffusion (extracellular to periplasm), encoded by WP_085803840.1.
- Hexanoate (n-C6:0) [extracellular space] ⇌ Hexanoate (n-C6:0) [periplasm]. Hexanoate transport via diffusion (extracellular to periplasm), no gene assigned.
- Hypoxanthine [extracellular space] ⇌ Hypoxanthine [periplasm]. Hypoxanthine transport via diffusion (extracellular to periplasm), encoded by WP_085803840.1.
- L-Isoleucine [extracellular space] ⇌ L-Isoleucine [periplasm]. L-isoleucine transport via diffusion (extracellular to periplasm), encoded by WP_085803840.1.
- Potassium [extracellular space] ⇌ Potassium [periplasm]. Potassium transport via diffusion (extracellular to periplasm), encoded by WP_085803840.1.
- L-Leucine [extracellular space] ⇌ L-Leucine [periplasm]. L-leucine transport via diffusion (extracellular to periplasm), encoded by WP_085803840.1.
- L-Lysine [extracellular space] ⇌ L-Lysine [periplasm]. L-lysine transport via diffusion (extracellular to periplasm), encoded by WP_085803840.1.
- Methanol [extracellular space] ⇌ Methanol [periplasm]. Methanol transport via diffusion (extracellular to periplasm), encoded by WP_085803840.1.
- L-Methionine [extracellular space] ⇌ L-Methionine [periplasm]. L-methionine transport via diffusion (extracellular to periplasm), no gene assigned.
- Magnesium [extracellular space] ⇌ Magnesium [periplasm]. Magnesium (Mg+2) transport via diffusion (extracellular to periplasm), encoded by WP_085803840.1.
- Mn2+ [extracellular space] ⇌ Mn2+ [periplasm]. Manganese (Mn+2) transport via diffusion (extracellular to periplasm), encoded by WP_085803840.1.
- Molybdate [extracellular space] ⇌ Molybdate [periplasm]. Molybdate transport via diffusion (extracellular to periplasm), encoded by WP_085803840.1.
- Sodium [extracellular space] ⇌ Sodium [periplasm]. Sodium transport via diffusion (extracellular to periplasm), encoded by WP_085803840.1.
- Ammonium [extracellular space] ⇌ Ammonium [periplasm]. Ammonia transport via diffusion (extracellular to periplasm), encoded by WP_085803840.1 (can also be spontaneous).
- Nickel [extracellular space] ⇌ Nickel [periplasm]. Nickel transport via diffusion (extracellular to periplasm), encoded by WP_085803840.1.
- Nitrite [extracellular space] ⇌ Nitrite [periplasm]. Nitrite transport via diffusion (extracellular to periplasm), encoded by WP_085803840.1.
- Nitrate [extracellular space] ⇌ Nitrate [periplasm]. Nitrate transport via diffusion (extracellular to periplasm), encoded by WP_085803840.1.
- Octanoate (n-C8:0) [extracellular space] ⇌ Octanoate (n-C8:0) [periplasm]. Octanoate transport via diffusion (extracellular to periplasm), no gene assigned.
- Ornithine [extracellular space] ⇌ Ornithine [periplasm]. Ornithine transport via diffusion (extracellular to periplasm), no gene assigned.
- Phosphate [extracellular space] ⇌ Phosphate [periplasm]. Phosphate transport via diffusion (extracellular to periplasm), encoded by WP_085803840.1.
- Propionate (n-C3:0) [extracellular space] ⇌ Propionate (n-C3:0) [periplasm]. Propionate transport via diffusion, encoded by WP_085803840.1.
- L-Prolinylglycine [extracellular space] ⇌ L-Prolinylglycine [periplasm]. L-Prolinylglycine transport via diffusion (extracellular to periplasm), no gene assigned.
- Putrescine [extracellular space] ⇌ Putrescine [periplasm]. Putrescine transport via diffusion (extracellular to periplasm), no gene assigned.
- Pyruvate [extracellular space] ⇌ Pyruvate [periplasm]. Pyruvate transport via diffusion (extracellular to periplasm), encoded by WP_085803840.1.
- D-Ribose [extracellular space] ⇌ D-Ribose [periplasm]. Ribose transport via diffusion (extracellular to periplasm), no gene assigned.
- Sulfite [extracellular space] ⇌ Sulfite [periplasm]. Sulfite transport via diffusion (extracellular to periplasm), encoded by WP_085803840.1.
- Sulfate [extracellular space] ⇌ Sulfate [periplasm]. Sulfate transport via diffusion (extracellular to periplasm), encoded by WP_085803840.1.
- Spermidine [extracellular space] ⇌ Spermidine [periplasm]. Spermidine transport via diffusion (extracellular to periplasm), no gene assigned.
- D-tartrate [extracellular space] ⇌ D-tartrate [periplasm]. D-tartrate transport via diffusion (extracellular to periplasm), no gene assigned.
- Taurine [extracellular space] ⇌ Taurine [periplasm]. Taurine transport via diffusion (extracellular to periplasm), encoded by WP_085803840.1.
- Thiosulfate [extracellular space] ⇌ Thiosulfate [periplasm]. Thiosulfate transport via diffusion (extracellular to periplasm), encoded by WP_085803840.1.
- L-Valine [extracellular space] ⇌ L-Valine [periplasm]. L-valine transport via diffusion (extracellular to periplasm), encoded by WP_085803840.1.
- Zinc [extracellular space] ⇌ Zinc [periplasm]. Zinc (Zn+2) transport via diffusion (extracellular to periplasm), encoded by WP_085803840.1.

Genes: WP_085803840.1, WP_085804224.1, WP_085806985.1

Subsystem: Transport, Outer Membrane Porin